AGORA2 Nesterenkonia massiliensis NP1: Pyrimidine catabolism
Organism: Nesterenkonia massiliensis NP1
12 reactions and 7 genes.
Reactions are grouped by the subsystem they have in other AGORA2 strains.

reaction | equation | compartment | EC | gene rule | PMID
Dihydropyrimidinase (5, 6-Dihydrouracil) | 5,6-dihydrouracil + H2O -> N-carbamoyl-beta-alaninate + H+ | cytoplasm | 3.5.2.2 | TX78_RS02550 | -
Dihydropyrimidinase (Dihydrothymine) | 5,6-dihydrothymine + H2O -> 3-Ureidoisobutyrate + H+ | cytoplasm | 3.5.2.2 | TX78_RS02550 | -
DUTP Diphosphatase | dUTP + H2O -> dUMP + H+ + Diphosphate | cytoplasm | 3.6.1.-, 3.6.1.23, 3.6.1.9 | TX78_RS06290 | -
5-Nucleotidase (dUMP) | dUMP + H2O -> Deoxyuridine + phosphate | cytoplasm | 3.1.3.5, 3.1.3.89 | TX78_RS00995 or TX78_RS02310 | -
5-Nucleotidase (dCMP) | dCMP + H2O -> Deoxycytidine + phosphate | cytoplasm | 3.1.3.5, 3.1.3.89 | TX78_RS00995 or TX78_RS02310 | -
Deoxycytidine Deaminase | Deoxycytidine + H2O + H+ -> Deoxyuridine + Ammonium | cytoplasm | 3.5.4.5 | TX78_RS09895 | -
5-Nucleotidase (CMP) | CMP + H2O -> Cytidine + phosphate | cytoplasm | 3.1.3.5, 3.1.3.91 | TX78_RS00995 or TX78_RS02310 | -
Cytidine Deaminase | Cytidine + H2O + H+ -> Ammonium + Uridine | cytoplasm | 3.5.4.5 | TX78_RS09895 | -
5-Nucleotidase (dTMP) | dTMP + H2O -> phosphate + Thymidine | cytoplasm | 3.1.3.35, 3.1.3.5, 3.1.3.89 | TX78_RS00995 or TX78_RS02310 | -
Thymidine Phosphorylase | phosphate + Thymidine <-> 2-Deoxy-D-ribose 1-phosphate + Thymine | cytoplasm | 2.4.2.2, 2.4.2.4 | TX78_RS09900 | -
P1,P4-Bis(5-nucleosyl)-tetraphosphate nucleotidohydrolase | H2O + P1,P4-Bis(5-uridyl) tetraphosphate; UppppU <-> 2 H+ + UMP + UTP | cytoplasm | 3.6.1.17 | TX78_RS03285 | -
5-Nucleotidase (UMP) | H2O + UMP -> phosphate + Uridine | cytoplasm | 3.1.3.5 | TX78_RS02310 or TX78_RS00995 | -

Genes: TX78_RS09895, TX78_RS02550, TX78_RS06290, TX78_RS00995, TX78_RS02310, TX78_RS09900, TX78_RS03285